One subsystem of AGORA2 Roseburia intestinalis ERR2221171, a genome-scale metabolic model of Roseburia intestinalis ERR2221171, version 2.01: 43 reactions and 30 genes.

reaction | equation | compartment | EC | gene rule | PMID
2,3-Cyclic UMP 3-nucleotidohydrolase | 2,3-cyclic UMP(1-) + Water => 3-UMP(2-) + proton | cytosol | 3.1.4.16 | ERR2221171.contigs.RAST.CDS.3720 | -
2,3-Cyclic CMP 3-nucleotidohydrolase | 2,3-Cyclic CMP + Water => 3-cmp + proton | cytosol | 3.1.4.16 | ERR2221171.contigs.RAST.CDS.3720 | -
2,3-Cyclic AMP 3-nucleotidohydrolase | 2,3-Cyclic AMP + Water => 3-AMP(2-) + proton | cytosol | 3.1.4.16 | ERR2221171.contigs.RAST.CDS.3720 | -
2,3-Cyclic GMP 3-nucleotidohydrolase | 2,3-Cyclic GMP + Water => 3-GMP + proton | cytosol | 3.1.4.16 | ERR2221171.contigs.RAST.CDS.3720 | -
Adenylate Kinase | AMP + ATP <=> 2 ADP | cytosol | 2.7.4.3 | ERR2221171.contigs.RAST.CDS.612 | -
ADPribose Diphosphatase | ADPribose + Water => AMP + 2 proton + alpha-D-Ribose 5-phosphate | cytosol | 3.6.1.13 | ERR2221171.contigs.RAST.CDS.1757 | -
Adenylosuccinate Synthase | L-aspartate + GTP + IMP => N6-(1,2-Dicarboxyethyl)-AMP + GDP + 2 proton + hydrogenphosphate | cytosol | 6.3.4.4 | ERR2221171.contigs.RAST.CDS.1838 or ERR2221171.contigs.RAST.CDS.532 | -
3, 5-Bisphosphate Nucleotidase | Water + adenosine 3,5-bismonophosphate(4-) => AMP + hydrogenphosphate | cytosol | 3.1.3.7, 3.1.3.97 | - | -
ATPcytidine 5-Phosphotransferase | ATP + Cytidine => ADP + CMP + proton | cytosol | 2.7.1.213, 2.7.1.48 | ERR2221171.contigs.RAST.CDS.3168 or ERR2221171.contigs.RAST.CDS.656 | -
cytidine kinase (GTP) | Cytidine + GTP => CMP + GDP + proton | cytosol | 2.7.1.213, 2.7.1.48 | ERR2221171.contigs.RAST.CDS.3168 or ERR2221171.contigs.RAST.CDS.656 | -
ITPcytidine 5-phosphotransferase | Cytidine + ITP(3-) => CMP + proton + IDP(3-) | cytosol | 2.7.4.14 | ERR2221171.contigs.RAST.CDS.3351 or ERR2221171.contigs.RAST.CDS.3882 or ERR2221171.contigs.RAST.CDS.2847 or ERR2221171.contigs.RAST.CDS.2211 or ERR2221171.contigs.RAST.CDS.2543 or ERR2221171.contigs.RAST.CDS.140 or ERR2221171.contigs.RAST.CDS.1709 | -
Cytidylate Kinase (CMP) | ATP + CMP <=> ADP + CDP | cytosol | 2.7.4.14, 2.7.4.25 | ERR2221171.contigs.RAST.CDS.2847 or ERR2221171.contigs.RAST.CDS.2211 or ERR2221171.contigs.RAST.CDS.3882 or ERR2221171.contigs.RAST.CDS.3351 or ERR2221171.contigs.RAST.CDS.1709 or ERR2221171.contigs.RAST.CDS.140 or ERR2221171.contigs.RAST.CDS.2543 | -
Cytidylate Kinase (dCMP) | ATP + dCMP <=> ADP + dCDP | cytosol | 2.7.4.13, 2.7.4.14, 2.7.4.25 | ERR2221171.contigs.RAST.CDS.140 or ERR2221171.contigs.RAST.CDS.2543 or ERR2221171.contigs.RAST.CDS.1709 or ERR2221171.contigs.RAST.CDS.3351 or ERR2221171.contigs.RAST.CDS.2847 or ERR2221171.contigs.RAST.CDS.2211 or ERR2221171.contigs.RAST.CDS.3882 | -
Deoxyguanylate Kinase (dGMP:ATP) | ATP + dGMP <=> ADP + dGDP | cytosol | 2.7.4.12, 2.7.4.13, 2.7.4.8 | ERR2221171.contigs.RAST.CDS.1589 or ERR2221171.contigs.RAST.CDS.2933 or ERR2221171.contigs.RAST.CDS.2892 | -
Deoxyuridine Phosphorylase | Deoxyuridine + hydrogenphosphate <=> 2-Deoxy-D-ribose 1-phosphate + uracil | cytosol | 2.4.2.1, 2.4.2.2, 2.4.2.3, 2.4.2.4 | ERR2221171.contigs.RAST.CDS.1152 or ERR2221171.contigs.RAST.CDS.2813 | -
IMP Dehydrogenase | Water + IMP + Nicotinamide adenine dinucleotide => proton + Nicotinamide adenine dinucleotide - reduced + Xanthosine 5-phosphate | cytosol | 1.1.1.205 | ERR2221171.contigs.RAST.CDS.974 or ERR2221171.contigs.RAST.CDS.2255 | -
GMP Synthase | ATP + L-glutamine + Water + Xanthosine 5-phosphate => AMP + L-glutamate + GMP + 2 proton + Diphosphate | cytosol | 6.3.5.2 | ERR2221171.contigs.RAST.CDS.4266 | -
Guanylate Kinase (GMP:ATP) | ATP + GMP <=> ADP + GDP | cytosol | 2.7.4.8 | ERR2221171.contigs.RAST.CDS.2933 or ERR2221171.contigs.RAST.CDS.2892 or ERR2221171.contigs.RAST.CDS.1589 | -
guanylate kinase (GMPdATP) | dATP + GMP <=> dADP + GDP | cytosol | 2.7.4.8 | ERR2221171.contigs.RAST.CDS.2933 or ERR2221171.contigs.RAST.CDS.2892 or ERR2221171.contigs.RAST.CDS.1589 | -
ATP:AMP Phosphotransferase Ec:2.7.4.11 | ATP + dAMP(2-) <=> ADP + dADP | cytosol | 2.7.4.11 | ERR2221171.contigs.RAST.CDS.612 | -
5-Nucleotidase (GMP) | GMP + Water => Guanosine + hydrogenphosphate | cytosol | 3.1.3.5 | ERR2221171.contigs.RAST.CDS.3723 | -
5-Nucleotidase (XMP) | Water + Xanthosine 5-phosphate => hydrogenphosphate + xanthosine | cytosol | 3.1.3.5 | ERR2221171.contigs.RAST.CDS.3723 | -
Purine-Nucleoside Phosphorylase (Xanthosine) | hydrogenphosphate + xanthosine <=> alpha-D-Ribose 1-phosphate + Xanthine | cytosol | 2.4.2.-, 2.4.2.1 | ERR2221171.contigs.RAST.CDS.1152 | -
Purine-Nucleoside Phosphorylase (Adenosine) | Adenosine + hydrogenphosphate <=> Adenine + alpha-D-Ribose 1-phosphate | cytosol | 2.4.2.1 | ERR2221171.contigs.RAST.CDS.1152 | -
adenine deaminase | Adenine + Water + proton => Hypoxanthine + Ammonium | cytosol | 3.5.4.2 | ERR2221171.contigs.RAST.CDS.1418 | -
Nucleoside-Diphosphate Kinase (ATP:GDP) | ATP + GDP <=> ADP + GTP | cytosol | 2.7.4.6 | - | -
Nucleoside-Diphosphate Kinase (ATP:UDP) | ATP + UDP <=> ADP + UTP | cytosol | 2.7.4.6 | - | -
CTP Synthase (NH3) | ATP + Ammonium + UTP => ADP + CTP + 2 proton + hydrogenphosphate | cytosol | 6.3.4.2 | ERR2221171.contigs.RAST.CDS.4137 | -
ribonucleoside-triphosphate reductase (CTP) | CTP + Reduced thioredoxin => dCTP + Water + Oxidized thioredoxin | cytosol | 1.17.4.2 | ERR2221171.contigs.RAST.CDS.2927 or ERR2221171.contigs.RAST.CDS.675 | -
UTPcytidine 5-phosphotransferase | Cytidine + UTP => CMP + proton + UDP | cytosol | 2.7.1.48 | ERR2221171.contigs.RAST.CDS.3168 or ERR2221171.contigs.RAST.CDS.656 | -
ribonucleoside-triphosphate reductase (UTP) | Reduced thioredoxin + UTP => dUTP + Water + Oxidized thioredoxin | cytosol | 1.17.4.2 | ERR2221171.contigs.RAST.CDS.675 or ERR2221171.contigs.RAST.CDS.2927 | -
5-Nucleotidase (dAMP) | dAMP(2-) + Water => 2-deoxyadenosine + hydrogenphosphate | cytosol | 3.1.3.5, 3.1.3.89 | ERR2221171.contigs.RAST.CDS.3723 | -
5-Nucleotidase (AMP) | AMP + Water => Adenosine + hydrogenphosphate | cytosol | 3.1.3.5 | ERR2221171.contigs.RAST.CDS.3723 | -
5-Nucleotidase (dGMP) | dGMP + Water => Deoxyguanosine + hydrogenphosphate | cytosol | 3.1.3.5, 3.1.3.89 | ERR2221171.contigs.RAST.CDS.3723 | -
ribonucleoside-triphosphate reductase (ATP) | ATP + Reduced thioredoxin => dATP + Water + Oxidized thioredoxin | cytosol | 1.17.4.2 | ERR2221171.contigs.RAST.CDS.675 or ERR2221171.contigs.RAST.CDS.2927 | -
ribonucleoside-triphosphate reductase (GTP) | GTP + Reduced thioredoxin => dGTP + Water + Oxidized thioredoxin | cytosol | 1.17.4.2 | ERR2221171.contigs.RAST.CDS.675 or ERR2221171.contigs.RAST.CDS.2927 | -
Nucleoside triphosphate tripolyhydrolase | dGTP + Water => Deoxyguanosine + triphosphate(5-) | cytosol | 3.1.5.1 | ERR2221171.contigs.RAST.CDS.660 | -
adenylate kinase (Inorganic triphosphate) | AMP + triphosphate(5-) <=> ADP + Diphosphate | cytosol | 2.7.4.3 | ERR2221171.contigs.RAST.CDS.612 | -
Sulfate Adenylyltransferase | ATP + proton + sulfate => 5-adenylyl sulfate(2-) + Diphosphate | cytosol | 2.7.7.4 | ERR2221171.contigs.RAST.CDS.2462 or ERR2221171.contigs.RAST.CDS.2461 | -
Thymidylate Synthase | dUMP + 5,10-Methylenetetrahydrofolate => 7,8-Dihydrofolate + dTMP | cytosol | 2.1.1.45 | - | -
DTMP Kinase | ATP + dTMP => ADP + dTDP | cytosol | 2.7.4.12, 2.7.4.13, 2.7.4.9 | - | -
Nucleoside-Diphosphate Kinase (ATP:dTDP) | ATP + dTDP <=> ADP + dTTP | cytosol | 2.7.4.6 | - | -
UMP Kinase | ATP + UMP <=> ADP + UDP | cytosol | 2.7.4.14, 2.7.4.22, 2.7.4.4 | - | -

Subsystem: Nucleotide interconversion